Spermidine biosynthesis in Caproicibacterium amylolyticum

Class: Amine and polyamine biosynthesis. Proteins placed by automatic annotation (unreviewed entries).

Sub-pathway: spermidine from putrescine
Step 1 of 1: spermidine synthase (EC 2.5.1.16). Genes: speE (H6X83_04295, A0A7G9WL62)
  S-adenosyl 3-(methylsulfanyl)propylamine + putrescine = S-methyl-5'-thioadenosine + spermidine + H(+) [RHEA:12721]
